Organism: Triticum aestivum
Source: MapMan bin assignment (PLAZA 5.0)

D-arabinose-5-phosphate isomerase (3):
- LOC123143902 (probable arabinose 5-phosphate isomerase)
- LOC123132346 (probable arabinose 5-phosphate isomerase)
- LOC123136395 (probable arabinose 5-phosphate isomerase)

Synthase (3):
- LOC123043626 (2-dehydro-3-deoxyphosphooctonate aldolase)
- LOC123051502 (2-dehydro-3-deoxyphosphooctonate aldolase)
- LOC123187424 (2-dehydro-3-deoxyphosphooctonate aldolase)

Synthetase (3):
LOC123068029, LOC123145599, LOC123183071

MapMan bin: Cell wall organisation > pectin > rhamnogalacturonan II > biosynthesis > 2-keto-3-deoxymanno-octulosonic acid (KDO) biosynthesis
Identifier: 21.3.3.1.2
Parent bin: Cell wall organisation > pectin > rhamnogalacturonan II > biosynthesis
Child terms with annotated genes: Cell wall organisation > pectin > rhamnogalacturonan II > biosynthesis > 2-keto-3-deoxymanno-octulosonic acid (KDO) biosynthesis > D-arabinose-5-phosphate isomerase (3); Cell wall organisation > pectin > rhamnogalacturonan II > biosynthesis > 2-keto-3-deoxymanno-octulosonic acid (KDO) biosynthesis > KDO-8-phosphate synthase (3); Cell wall organisation > pectin > rhamnogalacturonan II > biosynthesis > 2-keto-3-deoxymanno-octulosonic acid (KDO) biosynthesis > CMP-KDO synthetase (3)
